A KEGG organism pathway
Organism: Streptococcus parasanguinis ATCC 15912 (Prokaryotes > Bacteria > Bacilli > Streptococcus)
Derived from the reference map by orthology, which does not show that the pathway is active here.

Reactions:
- Carbamoyl phosphate => Carbamate. ATP + Carbamate <=> ADP + Carbamoyl phosphate (R01395, EC 2.7.2.2). Catalysed by carbamate kinase: arcC (HMPREF0833_10183).
- Ammonia => L-Glutamine. ATP + L-Glutamate + Ammonia <=> ADP + Orthophosphate + L-Glutamine (R00253, EC 6.3.1.2). Catalysed by glutamine synthetase: glnA (HMPREF0833_11260).
- L-Glutamate <=> Ammonia. L-Glutamate + NADP+ + H2O <=> 2-Oxoglutarate + Ammonia + NADPH + H+ (R00248, EC 1.4.1.4). Catalysed by glutamate dehydrogenase (NADP+): gdhA (HMPREF0833_11210).
- CO2 => HCO3-. HCO3- + H+ <=> CO2 + H2O (R10092, EC 4.2.1.1). Catalysed by carbonic anhydrase: cah (HMPREF0833_11316).

The pathway described above: Nitrogen metabolism - Streptococcus parasanguinis ATCC 15912
KEGG pathway scp00910
Class: Metabolism > Energy metabolism
